# Carotenoid biosynthesis - Streptomyces qaidamensis
KEGG pathway stsi00906
Organism: Streptomyces qaidamensis (Prokaryotes > Bacteria > Actinomycetota > Streptomyces)
Derived from the reference map by orthology, which does not show that the pathway is active here.
Class: Metabolism > Metabolism of terpenoids and polyketides

[Lycopene biosynthesis, geranylgeranyl-PP => lycopene (module M00097, complete in this genome)]
1) Geranylgeranyl diphosphate => Prephytoene diphosphate. 2 Geranylgeranyl diphosphate <=> Diphosphate + Prephytoene diphosphate (R02065, EC 2.5.1.32). Catalysed by 15-cis-phytoene synthase: A4E84_26110, A4E84_34755.
2) Prephytoene diphosphate => 15-cis-Phytoene. Prephytoene diphosphate <=> Diphosphate + 15-cis-Phytoene (R04218, EC 2.5.1.32). Catalysed by 15-cis-phytoene synthase: A4E84_26110, A4E84_34755.
3) 15-cis-Phytoene => 15,9'-dicis-Phytofluene. Reaction R09653. No gene is listed for this step.
4) 15,9'-dicis-Phytofluene => 9,15,9'-tricis-zeta-Carotene. Reaction R09654. No gene is listed for this step.
5) 9,15,9'-tricis-zeta-Carotene => 9,9'-dicis-zeta-Carotene. Reaction R09655. No gene is listed for this step.
6) 9,9'-dicis-zeta-Carotene => 7,9,9'-tricis-Neurosporene. Reaction R09656. No gene is listed for this step.
7) 7,9,9'-tricis-Neurosporene => 7,9,7',9'-tetracis-Lycopene. Reaction R09658. No gene is listed for this step.
8) 7,9,7',9'-tetracis-Lycopene => Lycopene. Reaction R07512. No gene is listed for this step.
9) From the product of step 2: 15-cis-Phytoene => all-trans-Phytofluene. 15-cis-Phytoene + Acceptor <=> all-trans-Phytofluene + Reduced acceptor (R09692, EC 1.3.99.28, 1.3.99.29, 1.3.99.31). Catalysed by phytoene desaturase: A4E84_26115.
10) all-trans-Phytofluene => all-trans-zeta-Carotene. all-trans-Phytofluene + Acceptor <=> all-trans-zeta-Carotene + Reduced acceptor (R04787, EC 1.3.99.28, 1.3.99.29, 1.3.99.31). Catalysed by phytoene desaturase: A4E84_26115.
11) all-trans-zeta-Carotene => all-trans-Neurosporene. all-trans-zeta-Carotene + Reduced acceptor + Oxygen <=> all-trans-Neurosporene + 2 H2O + Acceptor (R04798, EC 1.3.99.26, 1.3.99.28, 1.3.99.31). Catalysed by phytoene desaturase: A4E84_26115.
12) all-trans-Neurosporene => Lycopene. all-trans-Neurosporene + Reduced acceptor + Oxygen <=> Lycopene + Acceptor + 2 H2O (R04800, EC 1.3.99.26, 1.3.99.31). Catalysed by phytoene desaturase: A4E84_26115.

[Zeaxanthin biosynthesis, lycopene => beta-carotene => zeaxanthin (module M01045, partly present)]
1) Lycopene <=> gamma-Carotene (R05341, EC 5.5.1.19). Catalysed by lycopene beta-cyclase: A4E84_26090.
2) gamma-Carotene <=> beta-Carotene (R03824, EC 5.5.1.19). Catalysed by lycopene beta-cyclase: A4E84_26090.
3) beta-Carotene => beta-Cryptoxanthin. Reaction R07558. No gene is listed for this step.
4) beta-Cryptoxanthin => Zeaxanthin. Reaction R07559. No gene is listed for this step.

[Further reactions]
- delta-Carotene <=> alpha-Carotene (R06962, EC 5.5.1.19). Catalysed by lycopene beta-cyclase: A4E84_26090.
- Prephytoene diphosphate => 15-cis-Phytoene. Prephytoene diphosphate <=> all-trans-Phytoene + Diphosphate (R07270, EC 2.5.1.32). Catalysed by 15-cis-phytoene synthase: A4E84_26110, A4E84_34755.
- all-trans-Neurosporene <=> beta-Zeacarotene (R04801, EC 5.5.1.19). Catalysed by lycopene beta-cyclase: A4E84_26090.
- beta-Zeacarotene <=> 7,8-Dihydro-beta-carotene (R07856, EC 5.5.1.19). Catalysed by lycopene beta-cyclase: A4E84_26090.
- gamma-Carotene => Chlorobactene. gamma-Carotene + 2 Acceptor <=> Chlorobactene + 2 Reduced acceptor (R07541, EC 1.3.99.39). Catalysed by carotenoid phi-ring synthase / carotenoid chi-ring synthase: A4E84_26100.
- beta-Carotene => beta-Isorenieratene. beta-Carotene + 2 Acceptor <=> beta-Isorenieratene + 2 Reduced acceptor (R07857, EC 1.3.99.39). Catalysed by carotenoid phi-ring synthase / carotenoid chi-ring synthase: A4E84_26100.
- beta-Isorenieratene => Isorenieratene. beta-Isorenieratene + 2 Acceptor <=> Isorenieratene + 2 Reduced acceptor (R07858, EC 1.3.99.39). Catalysed by carotenoid phi-ring synthase / carotenoid chi-ring synthase: A4E84_26100.

[Modules complete in this genome]
- Lycopene biosynthesis, geranylgeranyl-PP => lycopene (M00097)
